Organism: Ectobacillus JY-23, genome GCF_023022965.1 (Bacilli); 8 of 11 orthologous groups of one pathway present.

- ThiC, 4-amino-2-methyl-5-hydroxymethylpyrimidine (HMP) synthase ThiC (COG0422; EC 4.1.99.17): MUG87_RS15575 (WP_290429017.1, 589 aa)
- ThiD, Hydroxymethylpyrimidine/phosphomethylpyrimidine kinase (COG0351; EC 2.7.1.49;EC 2.7.4.7): MUG87_RS12135 (WP_247082477.1, 273 aa), MUG87_RS14340 (WP_247083018.1, 268 aa)
- ThiS, Sulfur carrier protein ThiS (COG2104): MUG87_RS16245 (WP_247083497.1, 67 aa)
- ThiE, Thiamine monophosphate synthase (COG0352; EC 2.5.1.3): MUG87_RS14345 (WP_247083020.1, 218 aa), MUG87_RS16235 (WP_247083493.1, 202 aa)
- ThiI, Adenylyl- and sulfurtransferase ThiI (COG0301; EC 2.8.1.4): MUG87_RS09560 (WP_247087231.1, 401 aa)
- ThiG, Thiazole synthase ThiGH, ThiG subunit (COG2022; EC 2.8.1.10): MUG87_RS16250 (WP_247083499.1, 256 aa)
- ThiM, Hydroxyethylthiazole kinase (COG2145; EC 2.7.1.50): MUG87_RS14335 (WP_247083016.1, 269 aa)
- ThiN, Thiamine pyrophosphokinase (COG1564; EC 2.7.6.2): MUG87_RS06060 (WP_247086484.1, 213 aa)
Not found in this genome: ThiH (COG1060), ThiL (COG0611), ThiR (COG1992)

Pathway or system: Thiamine biosynthesis.
